Lacticaseibacillus rhamnosus VHProbi M14

Carbohydrate-active enzymes of this genome, by CAZy family (locus or protein name [GenBank protein]).
Taxonomy ID: 47715
Lineage: cellular organisms; Bacteria; Bacillati; Bacillota; Bacilli; Lactobacillales; Lactobacillaceae; Lacticaseibacillus
Glycoside Hydrolases (GH) in 47 proteins; GlycosylTransferases (GT) in 36 proteins; Polysaccharide Lyases (PL) in 1 proteins; Carbohydrate Esterases (CE) in 3 proteins; Carbohydrate-Binding Modules (CBM) in 8 proteins

GH1 (4): MU539_09990 [UUT37755.1]; MU539_00735 [UUT38554.1]; MU539_02800 (LacG) [UUT38950.1]; MU539_05090 [UUT39346.1]
GH2 (1): MU539_00170 (UidA) [UUT38446.1]
GH3 (1): MU539_02935 [UUT38977.1]
GH4 (2): MU539_02055 [UUT38809.1]; MU539_02145 [UUT38826.1]
GH13 (5): MU539_01980 [UUT38794.1]; MU539_09600 [UUT37682.1]; MU539_12305 [UUT38174.1]; MU539_02615 (TreC) [UUT38916.1]; MU539_09245 [UUT37617.1]
GH25 (3): MU539_09120 [UUT37594.1]; MU539_02235 [UUT38842.1]; MU539_04925 [UUT39317.1]
GH25+CBM50 (1): MU539_04005 [UUT39146.1]
GH28 (1): MU539_12380 [UUT38187.1]
GH29 (3): MU539_12170 [UUT38148.1]; MU539_08480 [UUT37482.1]; MU539_12820 [UUT38266.1]
GH30 (1): MU539_00220 [UUT38455.1]
GH31+CBM32 (1): MU539_12885 [UUT38279.1]
GH32 (1): MU539_09610 [UUT37684.1]
GH35 (1): MU539_01435 [UUT38689.1]
GH36 (3): MU539_09500 [UUT37662.1]; MU539_12455 [UUT38200.1]; MU539_04765 [UUT39287.1]
GH43 (1): MU539_13080 [UUT38316.1]
GH43+CBM91 (1): MU539_12445 [UUT38198.1]
GH59 (2): MU539_00240 [UUT38459.1]; MU539_00175 [UUT38447.1]
GH65 (1): MU539_04495 [UUT39236.1]
GH73 (1): MU539_05145 [UUT39356.1]
GH78 (1): MU539_11135 [UUT37966.1]
GH88 (1): MU539_12440 [UUT38197.1]
GH115 (1): MU539_13090 (fragment) [UUT38318.1]
GH126 (1): MU539_09725 [UUT37705.1]
GH136 (1): MU539_12320 [UUT38176.1]
GH154 (2): MU539_12420 (fragment) [UUT38194.1]; MU539_12435 (fragment) [UUT38196.1]
GH170 (3): MU539_13160 [UUT38331.1]; MU539_00590 [UUT38525.1]; MU539_09480 [UUT37658.1]
GHnc (1): MU539_00525 [UUT38513.1]
GT2 (11): MU539_05115 [UUT39351.1]; MU539_09350 [UUT37634.1]; MU539_09135 [UUT37597.1]; MU539_02970 [UUT38984.1]; MU539_02785 [UUT39689.1]; MU539_01245 [UUT38654.1]; MU539_09340 [UUT37632.1]; MU539_05005 [UUT39330.1]; MU539_09710 [UUT39750.1]; MU539_09110 [UUT37592.1]; MU539_09160 [UUT37601.1]
GT4 (9): MU539_03670 [UUT39091.1]; MU539_10405 [UUT37831.1]; MU539_09105 [UUT37591.1]; MU539_01490 [UUT38700.1]; MU539_01495 [UUT38701.1]; MU539_13380 [UUT38375.1]; MU539_05215 [UUT39369.1]; MU539_10410 [UUT37832.1]; MU539_03675 [UUT39092.1]
GT5 (1): MU539_09255 (GlgA) [UUT37618.1]
GT8 (6): MU539_05040 [UUT39336.1]; MU539_05045 [UUT39337.1]; MU539_05050 [UUT39338.1]; MU539_04750 [UUT39284.1]; MU539_04755 [UUT39285.1]; MU539_05020 [UUT39333.1]
GT28 (1): MU539_05860 (MurG) [UUT39487.1]
GT32 (1): MU539_09155 [UUT37600.1]
GT51 (3): MU539_08060 [UUT37405.1]; MU539_06875 [UUT37181.1]; MU539_03430 [UUT39072.1]
GT111 (1): MU539_09365 [UUT37637.1]
GT119 (2): MU539_05400 [UUT39403.1]; MU539_06065 [UUT39524.1]
GT122 (1): MU539_09085 [UUT37587.1]
PL12 (1): MU539_12335 [UUT38179.1]
CE4 (1): MU539_09075 [UUT37585.1]
CE9 (2): MU539_08420 (NagA) [UUT37471.1]; MU539_01430 (NagA) [UUT38688.1]
CBM34+GH13 (1): MU539_04490 [UUT39701.1]
CBM48+GH13 (1): MU539_09270 (GlgB) [UUT37620.1]
CBM50 (3): MU539_08890 [UUT37552.1]; MU539_06345 [UUT39580.1]; MU539_08930 [UUT37558.1]